Phosphotransferase system (PTS) - Vibrio navarrensis
KEGG pathway vnv02060
Organism: Vibrio navarrensis (Prokaryotes > Bacteria > other Gammaproteobacteria > Vibrio)
Projected from a reference pathway through KEGG orthologs, so not all of it need apply to this organism.
Only part of this genome's gene assignments is listed here.
Class: Environmental Information Processing > Membrane transport

[Interactions and regulation (reference wiring, genes placed by orthology)]
* ptsI activates fruB by phosphorylation.
* fruB activates fruA by phosphorylation.
* D-Glucose is linked to the complex of crr + IF132_01805 [ptsG] (relation type not given).
* The complex of crr + IF132_01805 [ptsG] is linked to D-Glucose 6-phosphate (relation type not given).
* pfkB is linked to beta-D-Fructose 1,6-bisphosphate (relation type not given).
* Maltose/D-Glucose is linked to crr (relation type not given).
* crr is linked to Maltose 6'-phosphate/D-Glucose 6-phosphate (relation type not given).
* Sucrose is linked to IF132_01430 [scrA] (relation type not given).
* IF132_01430 [scrA] is linked to Sucrose 6-phosphate (relation type not given).
* Arbutin/Salicin/Cellobiose is linked to crr (relation type not given).
* crr is linked to Arbutin 6-phosphate/Salicin 6-phosphate/6-Phospho-beta-D-glucosyl-(1,4)-D-glucose (relation type not given).
* Nitrogen is linked to ptsN (relation type not given).
* alpha,alpha-Trehalose is linked to the complex of treB + crr (relation type not given).
* The complex of treB + crr is linked to alpha,alpha'-Trehalose 6-phosphate (relation type not given).
* N-Acetylmuramate is linked to crr (relation type not given).
* crr is linked to N-Acetylmuramic acid 6-phosphate (relation type not given).

[Genes]
* pfkB (IF132_03640): 1-phosphofructokinase [K00882; EC 2.7.1.56]
* fruA (IF132_03635): fructose PTS system EIIBC or EIIC component [K02770; EC 2.7.1.202]
* crr (IF132_11340): sugar PTS system EIIA component [K02777; EC 2.7.1.-]
* IF132_01805: PTS transporter subunit EIIC [K02779; EC 2.7.1.199]
* ptsN (IF132_17245): nitrogen PTS system EIIA component [K02806; EC 2.7.1.-]
* IF132_01430: PTS sucrose transporter subunit IIBC [K02810; EC 2.7.1.211]
* treB (IF132_11775): trehalose PTS system EIIBC or EIIBCA component [K02819; EC 2.7.1.201]
* ptsI (IF132_11335): phosphoenolpyruvate-protein phosphotransferase (PTS system enzyme I) [K08483; EC 2.7.3.9]
* ptsP (IF132_12620): phosphotransferase system, enzyme I, PtsP [K08484; EC 2.7.3.9]
* fruB (IF132_03645): multiphosphoryl transfer protein [K11183; EC 2.7.1.202]
